# Multi-process regulation > Programmed Cell Death (PCD) system > PCD suppressor protein kinase (ADI3)

Organism: Populus trichocarpa
Source: MapMan bin assignment (PLAZA 5.0)

Genes assigned to this bin (2):
- LOC7453915 (serine/threonine-protein kinase D6PKL1)
- LOC18105063 (serine/threonine-protein kinase D6PKL1)

Identifier: 27.2.7
Parent bin: Multi-process regulation > Programmed Cell Death (PCD) system
